Organism: Aquimarina atlantica. Proteins placed by automatic annotation (unreviewed entries).

Sub-pathway: iminoaspartate from L-aspartate (oxidase route)
Step 1 of 1: L-aspartate oxidase (EC 1.4.3.16). Genes: ATO12_04750 (A0A023BPM1)
  L-aspartate + O2 = iminosuccinate + H2O2 [RHEA:25876]

Sub-pathway: quinolinate from L-kynurenine
Step 1 of 3: kynurenine 3-monooxygenase (EC 1.14.13.9). Genes: kmo (ATO12_18235, A0A023BSJ3)
  L-kynurenine + NADPH + O2 + H(+) = 3-hydroxy-L-kynurenine + NADP(+) + H2O [RHEA:20545]
Step 2 of 3: kynureninase (EC 3.7.1.3). Genes: kynU (ATO12_18240, A0A023BSK4)
  L-kynurenine + H2O = anthranilate + L-alanine + H(+) [RHEA:16813]
  3-hydroxy-L-kynurenine + H2O = 3-hydroxyanthranilate + L-alanine + H(+) [RHEA:25143]
Step 3 of 3: 3-hydroxyanthranilate 3,4-dioxygenase (EC 1.13.11.6). Genes: nbaC (ATO12_18210, A0A023BSI6)
  3-hydroxyanthranilate + O2 = (2Z,4Z)-2-amino-3-carboxymuconate 6-semialdehyde [RHEA:17953]

Sub-pathway: quinolinate from iminoaspartate
Step 1 of 1: quinolinate synthase (EC 2.5.1.72). Genes: nadA (ATO12_04755, A0A023BPE5)
  iminosuccinate + dihydroxyacetone phosphate = quinolinate + phosphate + 2 H2O + H(+) [RHEA:25888]

Sub-pathway: nicotinate D-ribonucleotide from quinolinate
Step 1 of 1: nicotinate-nucleotide diphosphorylase (carboxylating) (EC 2.4.2.19). Genes: ATO12_13230 (A0A023BV38)
  nicotinate beta-D-ribonucleotide + CO2 + diphosphate = quinolinate + 5-phospho-alpha-D-ribose 1-diphosphate + 2 H(+) [RHEA:12733]

Sub-pathway: deamido-NAD(+) from nicotinate D-ribonucleotide
Step 1 of 1: nicotinate-nucleotide adenylyltransferase (EC 2.7.7.18). Genes: nadD (ATO12_23720, A0A023BR68)
  nicotinate beta-D-ribonucleotide + ATP + H(+) = deamido-NAD(+) + diphosphate [RHEA:22860]

Sub-pathway: NAD(+) from deamido-NAD(+) (ammonia route)
Step 1 of 1: NAD(+) synthase (EC 6.3.1.5). Genes: ATO12_12495 (A0A023BX54)
  deamido-NAD(+) + NH4(+) + ATP = AMP + diphosphate + NAD(+) + H(+) [RHEA:21188]

Pathway: NAD(+) biosynthesis (cofactor biosynthesis) in Aquimarina atlantica.
